A KEGG organism pathway
Organism: Baudoinia panamericana (Eukaryotes > Fungi > Ascomycetes > Dothideomycetes)
Projected from a reference pathway through KEGG orthologs, so not all of it need apply to this organism.
Only part of this genome's gene assignments is listed here.

[Genes]
- BAUCODRAFT_32880: hypothetical protein [K03094]
- BAUCODRAFT_118459: hypothetical protein [K03115]
- BAUCODRAFT_60817: hypothetical protein [K03115]
- BAUCODRAFT_54799: hypothetical protein [K06067; EC 3.5.1.98]
- BAUCODRAFT_34814: hypothetical protein [K06689; EC 2.3.2.23]
- BAUCODRAFT_71174: hypothetical protein [K10276; EC 1.14.11.27]
- BAUCODRAFT_74418: hypothetical protein [K11838; EC 3.4.19.12]
- BAUCODRAFT_73335: hypothetical protein [K14827]

The pathway described above: Polycomb repressive complex - Baudoinia panamericana
KEGG pathway bcom03083
Class: Genetic Information Processing > Chromosome
